Organism: Blautia segnis. Proteins placed by automatic annotation (unreviewed entries).

Sub-pathway: L-serine from 3-phospho-D-glycerate
Step 1 of 3: phosphoglycerate dehydrogenase (EC 1.1.1.95); 2-oxoglutarate reductase (EC 1.1.1.399). Genes: H8S54_06035 (A0A8I0DRC1)
  (2R)-3-phosphoglycerate + NAD(+) = 3-phosphooxypyruvate + NADH + H(+) [RHEA:12641]
  (R)-2-hydroxyglutarate + NAD(+) = 2-oxoglutarate + NADH + H(+) [RHEA:49612]
Step 2 of 3: phosphoserine transaminase (EC 2.6.1.52). Genes: serC (H8S54_06030, A0A8I0DRJ0)
  O-phospho-L-serine + 2-oxoglutarate = 3-phosphooxypyruvate + L-glutamate [RHEA:14329]
  4-(phosphooxy)-L-threonine + 2-oxoglutarate = (R)-3-hydroxy-2-oxo-4-phosphooxybutanoate + L-glutamate [RHEA:16573]

Pathway: L-serine biosynthesis (amino-acid biosynthesis) in Blautia segnis.
